MapMan bin: RNA biosynthesis > RNA polymerase III-dependent transcription > TFIIIe transcription factor complex > component RPC82
Species: Populus trichocarpa
Database: MapMan bin assignment (PLAZA 5.0)
Identifier: 15.4.5.1
Parent bin: RNA biosynthesis > RNA polymerase III-dependent transcription > TFIIIe transcription factor complex

Genes assigned to this bin (1):
- LOC7474050 (uncharacterized LOC7474050)
